Glycolysis/gluconeogenesis in Pediococcus acidilactici ERR2221333
Subsystem of AGORA2 Pediococcus acidilactici ERR2221333, a genome-scale metabolic model of Pediococcus acidilactici ERR2221333, version 2.01. It holds 29 reactions and 34 genes.
Reactions are grouped by the subsystem they have in other AGORA2 strains.

1. 6-phospho-beta-glucosidase (6PHBG), EC 3.2.1.86
   H2O + Salicin 6-phosphate → 2-(Hydroxymethyl)phenol + D-Glucose 6-phosphate  (cytoplasm)
   Genes: ERR2221333.contigs.RAST.CDS.1582 or ERR2221333.contigs.RAST.CDS.951 or ERR2221333.contigs.RAST.CDS.328 or ERR2221333.contigs.RAST.CDS.106 or ERR2221333.contigs.RAST.CDS.475

2. alpha-D-Glucose 6-phosphate ketol-isomerase (G6PI), EC 5.3.1.9
   D-Glucose 6-phosphate ⇌ beta-D-glucose 6-phosphate  (cytoplasm)
   Genes: ERR2221333.contigs.RAST.CDS.1279

3. beta-D-Glucose 6-phosphate ketol-isomerase (G6PI3), EC 5.3.1.9
   beta-D-glucose 6-phosphate ⇌ D-Fructose 6-phosphate  (cytoplasm)
   Genes: ERR2221333.contigs.RAST.CDS.1279

4. Phosphofructokinase (PFK), EC 2.7.1.11
   ATP + D-Fructose 6-phosphate → ADP + D-Fructose 1,6-bisphosphate + H+  (cytoplasm)
   Genes: ERR2221333.contigs.RAST.CDS.1547

5. Fructose-Bisphosphate Aldolase (FBA), EC 4.1.2.13
   D-Fructose 1,6-bisphosphate ⇌ Dihydroxyacetone phosphate + Glyceraldehyde 3-phosphate  (cytoplasm)
   Genes: ERR2221333.contigs.RAST.CDS.1277 or ERR2221333.contigs.RAST.CDS.592 or ERR2221333.contigs.RAST.CDS.333

6. Triose-Phosphate Isomerase (TPI), EC 5.3.1.1
   Dihydroxyacetone phosphate ⇌ Glyceraldehyde 3-phosphate  (cytoplasm)
   Genes: ERR2221333.contigs.RAST.CDS.744

7. Glyceraldehyde-3-Phosphate Dehydrogenase (GAPD), EC 1.2.1.12, 1.2.1.59
   Glyceraldehyde 3-phosphate + NAD+ + phosphate ⇌ 3-Phospho-D-glyceroyl phosphate + H+ + NADH  (cytoplasm)
   Genes: ERR2221333.contigs.RAST.CDS.742

8. Acylphosphatase (ACYP), EC 3.6.1.7
   3-Phospho-D-glyceroyl phosphate + H2O → 3-Phospho-D-glycerate + H+ + phosphate  (cytoplasm)
   Genes: ERR2221333.contigs.RAST.CDS.1840

9. Phosphoglycerate Kinase (PGK), EC 2.7.2.3
   3-Phospho-D-glycerate + ATP ⇌ 3-Phospho-D-glyceroyl phosphate + ADP  (cytoplasm)
   Genes: ERR2221333.contigs.RAST.CDS.743

10. Phosphoglycerate Mutase (PGM), EC 5.4.2.1, 5.4.2.11, 5.4.2.12
   D-Glycerate 2-phosphate ⇌ 3-Phospho-D-glycerate  (cytoplasm)
   Genes: ERR2221333.contigs.RAST.CDS.1024 or ERR2221333.contigs.RAST.CDS.1109

11. Fructose-Bisphosphatase (FBP), EC 3.1.3.11
   D-Fructose 1,6-bisphosphate + H2O → D-Fructose 6-phosphate + phosphate  (cytoplasm)
   Genes: ERR2221333.contigs.RAST.CDS.562

12. Glucose-6-Phosphate Isomerase (PGI), EC 5.3.1.9
   D-Glucose 6-phosphate ⇌ D-Fructose 6-phosphate  (cytoplasm)
   Genes: ERR2221333.contigs.RAST.CDS.1279

13. Phosphoglucomutase (PGMT), EC 5.4.2.2, 5.4.2.5, 5.4.2.8
   D-Glucose 1-phosphate ⇌ D-Glucose 6-phosphate  (cytoplasm)

14. Salicin 6 phosphate glucohydrolase (6PHBG2), EC 3.2.1.86
   H2O + Salicin 6-phosphate → 2-(Hydroxymethyl)phenol + beta-D-glucose 6-phosphate  (cytoplasm)
   Genes: ERR2221333.contigs.RAST.CDS.1582 or ERR2221333.contigs.RAST.CDS.328 or ERR2221333.contigs.RAST.CDS.951 or ERR2221333.contigs.RAST.CDS.475 or ERR2221333.contigs.RAST.CDS.106

15. Arbutin 6-phosphate glucohydrolase (AB6PGH), EC 3.2.1.86
   Arbutin 6-phosphate + H2O → D-Glucose 6-phosphate + Hydroquinone  (cytoplasm)
   Genes: ERR2221333.contigs.RAST.CDS.1582 or ERR2221333.contigs.RAST.CDS.475 or ERR2221333.contigs.RAST.CDS.106 or ERR2221333.contigs.RAST.CDS.328 or ERR2221333.contigs.RAST.CDS.951

16. Arbutin 6-phosphate glucohydrolase (AB6PGH2), EC 3.2.1.86
   Arbutin 6-phosphate + H2O → beta-D-glucose 6-phosphate + Hydroquinone  (cytoplasm)
   Genes: ERR2221333.contigs.RAST.CDS.328 or ERR2221333.contigs.RAST.CDS.951 or ERR2221333.contigs.RAST.CDS.475 or ERR2221333.contigs.RAST.CDS.106 or ERR2221333.contigs.RAST.CDS.1582

17. alcohol dehydrogenase (ethanol) (ALCD2x), EC 1.1.1.1, 1.1.1.71
   Ethanol + NAD+ ⇌ Acetaldehyde + H+ + NADH  (cytoplasm)
   Genes: ERR2221333.contigs.RAST.CDS.515 or ERR2221333.contigs.RAST.CDS.1082 or ERR2221333.contigs.RAST.CDS.799 or ERR2221333.contigs.RAST.CDS.142

18. 6-phospho-beta-glucosidase (BGLA1), EC 3.2.1.86
   6-Phospho-beta-D-glucosyl-(1,4)-D-glucose + H2O → D-Glucose 6-phosphate + D-glucose  (cytoplasm)
   Genes: ERR2221333.contigs.RAST.CDS.106 or ERR2221333.contigs.RAST.CDS.475 or ERR2221333.contigs.RAST.CDS.951 or ERR2221333.contigs.RAST.CDS.328 or ERR2221333.contigs.RAST.CDS.1582

19. aldose 1-epimerase (glucose), reversible (GALM1r), EC 5.1.3.3
   beta D-glucose ⇌ D-glucose  (cytoplasm)
   Genes: ERR2221333.contigs.RAST.CDS.973 or ERR2221333.contigs.RAST.CDS.173

20. Hexokinase (D-Glucose:ATP) (HEX1), EC 2.7.1.1, 2.7.1.2
   ATP + D-glucose → ADP + D-Glucose 6-phosphate + H+  (cytoplasm)
   Genes: ERR2221333.contigs.RAST.CDS.1825

21. Enolase (ENO), EC 4.2.1.11
   D-Glycerate 2-phosphate ⇌ H2O + Phosphoenolpyruvate  (cytoplasm)
   Genes: ERR2221333.contigs.RAST.CDS.1023 or ERR2221333.contigs.RAST.CDS.745

22. Pyruvate Kinase (PYK), EC 2.7.1.40
   ADP + H+ + Phosphoenolpyruvate → ATP + Pyruvate  (cytoplasm)
   Genes: ERR2221333.contigs.RAST.CDS.1548

23. L-Lactate Dehydrogenase (LDH_L), EC 1.1.1.27
   L-lactate + NAD+ ⇌ H+ + NADH + Pyruvate  (cytoplasm)
   Genes: ERR2221333.contigs.RAST.CDS.642 or ERR2221333.contigs.RAST.CDS.193

24. phosphoenolpyruvate synthase (PPS), EC 2.7.9.2
   ATP + H2O + Pyruvate → AMP + 2 H+ + Phosphoenolpyruvate + phosphate  (cytoplasm)
   Genes: ERR2221333.contigs.RAST.CDS.1371

25. fructose-1-phosphate kinase (FRUK), EC 2.7.1.56
   ATP + D-Fructose 1-phosphate → ADP + D-Fructose 1,6-bisphosphate + H+  (cytoplasm)
   Genes: (ERR2221333.contigs.RAST.CDS.1452 or ERR2221333.contigs.RAST.CDS.560) and unknown gene

26. ATPD-glucose 6-phosphotransferase (HEXb), EC 2.7.1.1
   ATP + beta D-glucose → ADP + beta-D-glucose 6-phosphate + H+  (cytoplasm)
   Genes: ERR2221333.contigs.RAST.CDS.1825

27. pyruvate dehydrogenase (dihydrolipoamide) reversible (PDHbr), EC 2.3.1.12
   S-Acetyldihydrolipoamide + CoA ⇌ Acetyl-CoA + dihydrolipoamide  (cytoplasm)
   Genes: ERR2221333.contigs.RAST.CDS.956

28. pyruvate dehydrogenase (dihydrolipoamide dehydrogenase) (PDHc), EC 1.8.1.4
   dihydrolipoamide + NAD+ → H+ + lipoamide + NADH  (cytoplasm)
   Genes: ERR2221333.contigs.RAST.CDS.957

29. Phosphofructokinase (PFK_2), EC 2.7.1.11
   ATP + D-Tagatose 6-phosphate → ADP + H+ + D-Tagatose 1,6-biphosphate  (cytoplasm)
   Genes: (unknown gene and (ERR2221333.contigs.RAST.CDS.560 or ERR2221333.contigs.RAST.CDS.1452)) or ERR2221333.contigs.RAST.CDS.1547

Genes: ERR2221333.contigs.RAST.CDS.1582, ERR2221333.contigs.RAST.CDS.951, ERR2221333.contigs.RAST.CDS.328, ERR2221333.contigs.RAST.CDS.106, ERR2221333.contigs.RAST.CDS.475, ERR2221333.contigs.RAST.CDS.1840, ERR2221333.contigs.RAST.CDS.515, ERR2221333.contigs.RAST.CDS.1082, ERR2221333.contigs.RAST.CDS.799, ERR2221333.contigs.RAST.CDS.142, ERR2221333.contigs.RAST.CDS.1023, ERR2221333.contigs.RAST.CDS.745, ERR2221333.contigs.RAST.CDS.1277, ERR2221333.contigs.RAST.CDS.592, ERR2221333.contigs.RAST.CDS.333, ERR2221333.contigs.RAST.CDS.562, ERR2221333.contigs.RAST.CDS.1452, ERR2221333.contigs.RAST.CDS.560, ERR2221333.contigs.RAST.CDS.1279, ERR2221333.contigs.RAST.CDS.973, ERR2221333.contigs.RAST.CDS.173, ERR2221333.contigs.RAST.CDS.742, ERR2221333.contigs.RAST.CDS.1825, ERR2221333.contigs.RAST.CDS.642, ERR2221333.contigs.RAST.CDS.193, ERR2221333.contigs.RAST.CDS.956, ERR2221333.contigs.RAST.CDS.957, ERR2221333.contigs.RAST.CDS.1547, ERR2221333.contigs.RAST.CDS.743, ERR2221333.contigs.RAST.CDS.1024, ERR2221333.contigs.RAST.CDS.1109, ERR2221333.contigs.RAST.CDS.1371, ERR2221333.contigs.RAST.CDS.1548, ERR2221333.contigs.RAST.CDS.744